Transferases: transferring aldehyde or ketonic groups (EC 2.2) in the metabolic network seed_Seed177416_3 of Francisella tularensis subsp. tularensis (strain SCHU S4 / Schu 4)

- (S)-2-Aceto-2-hydroxybutanoate pyruvate-lyase (carboxylating) (rxn03194): 2-oxobutanoate + 2-(1-hydroxyethyl)thiamine diphosphate <=> thiamine diphosphate + (S)-2-ethyl-2-hydroxy-3-oxobutanoate [cytoplasm]. Genes: peg.205. EC 2.2.1.6
- Sedoheptulose-7-phosphate:D-glyceraldehyde-3-phosphate glycolaldehyde transferase (rxn01200): alpha-D-ribofuranose 5-phosphate + D-xylulose 5-phosphate <=> D-glyceraldehyde 3-phosphate + 2 H(+) + D-sedoheptulose 7-phosphate [cytoplasm]. Genes: peg.1152. EC 2.2.1.1
- 2-Acetolactate pyruvate-lyase (carboxylating) (rxn02185): (2S)-2-acetolactate + thiamine diphosphate <=> 2-(1-hydroxyethyl)thiamine diphosphate + pyruvate [cytoplasm]. Genes: peg.205. EC 2.2.1.6
- D-Fructose 6-phosphate:D-glyceraldehyde-3-phosphate glycolaldehyde transferase (rxn00785): beta-D-fructose 6-phosphate + D-glyceraldehyde 3-phosphate <=> D-xylulose 5-phosphate + D-erythrose 4-phosphate [cytoplasm]. Genes: peg.1152. EC 2.2.1.1
- sedoheptulose-7-phosphate:D-glyceraldehyde-3-phosphate glyceronetransferase (rxn01333): beta-D-fructose 6-phosphate + D-erythrose 4-phosphate <=> D-glyceraldehyde 3-phosphate + D-sedoheptulose 7-phosphate [cytoplasm]. Genes: peg.1143. EC 2.2.1.2
- 1-Deoxy-D-xylulose-5-phosphate pyruvate-lyase (carboxylating) (rxn03909): D-glyceraldehyde 3-phosphate + H(+) + pyruvate => CO2 + 1-deoxy-D-xylulose 5-phosphate [cytoplasm]. Genes: peg.274. EC 2.2.1.7
